A KEGG organism pathway
Organism: Kribbella soli (Prokaryotes > Bacteria > Actinomycetota > Kribbella)
Genes are placed on KEGG's reference pathway by orthology. The organism may not use every step.

## Genes
ptsP (OG809_09070): phosphoenolpyruvate--protein phosphotransferase [K23993; EC 2.7.3.9, 2.7.1.202]

This pathway is Phosphotransferase system (PTS) - Kribbella soli.
KEGG pathway ksl02060
Class: Environmental Information Processing > Membrane transport

The phosphoenolpyruvate (PEP)-dependent phosphotransferase system (PTS) is a major mechanism used by bacteria for uptake of carbohydrates, particularly hexoses, hexitols, and disaccharides, where the source of energy is from PEP. The PTS consists of two general components, enzyme I (EI) and histidine phosphocarrier protein (HPr), and of membrane-bound sugar specific permeases (enzymes II). Each enzyme II (EII) complex consists of one or two hydrophobic integral membrane domains (domains C and D) and two hydrophilic domains (domains A and B). EII complexes may exist as distinct proteins or as a single multidomain protein. The PTS catalyzes the uptake of carbohydrates and their conversion into their respective phosphoesters during transport. There are four successive phosphoryl transfers in the PTS. Initial autophosphorylation of EI, using PEP as a substrate, is followed by transfer of the phosphoryl group from EI to HPr. EIIA catalyzes the self-phosphoryl transfer from HPr after which the phosphoryl group is transferred to histidine or cysteine residues of EIIB. The sugar is transported through the membrane-bound EIIC and is phosphorylated by the appropriate sugar-specific EIIB.
